3-deoxy-D-manno-octulosonate biosynthesis in Rahnella aquatilis CIP 78.65 = ATCC 33071

Class: Carbohydrate biosynthesis. Proteins placed by automatic annotation (unreviewed entries).

Sub-pathway: 3-deoxy-D-manno-octulosonate from D-ribulose 5-phosphate
Step 2 of 3: 3-deoxy-8-phosphooctulonate synthase (EC 2.5.1.55). Genes: kdsA (Rahaq2_2374, H2J045)
  D-arabinose 5-phosphate + phosphoenolpyruvate + H2O = 3-deoxy-alpha-D-manno-2-octulosonate-8-phosphate + phosphate [RHEA:14053]
Step 3 of 3: 3-deoxy-manno-octulosonate-8-phosphatase (EC 3.1.3.45). Genes: Rahaq2_4077 (H2ITK7)
  3-deoxy-alpha-D-manno-2-octulosonate-8-phosphate + H2O = 3-deoxy-alpha-D-manno-oct-2-ulosonate + phosphate [RHEA:11500]
